LPS lipid A biosynthesis in Salinibacterium xinjiangense

Class: Bacterial outer membrane biogenesis. Proteins placed by automatic annotation (unreviewed entries).

Member: glucosamine-1-phosphate N-acetyltransferase (EC 2.3.1.157); UDP-N-acetylglucosamine diphosphorylase (EC 2.7.7.23). Genes: glmU (SAMN06296378_0219, A0A2C8YB43)
  alpha-D-glucosamine 1-phosphate + acetyl-CoA = N-acetyl-alpha-D-glucosamine 1-phosphate + CoA + H(+) [RHEA:13725]
  N-acetyl-alpha-D-glucosamine 1-phosphate + UTP + H(+) = UDP-N-acetyl-alpha-D-glucosamine + diphosphate [RHEA:13509]
